EMBL GEMs Brachyspira murdochii DSM 12563: Lipopolysaccharide Biosynthesis / Recycling
Organism: Brachyspira murdochii DSM 12563
35 reactions and 20 genes.
The model file names no subsystems; reactions are grouped by the subsystem or pathway that their identifiers have in BiGG, VMH, KEGG or MetaCyc, so a group may be only a fragment of its pathway.

reaction | equation | compartment | EC | gene rule | PMID
KDOPS: 3-deoxy -D-manno-octulosonic -acid 8-phosphate synthase | D-Arabinose 5-phosphate + H2O + Phosphoenolpyruvate => 3-Deoxy-D-manno-octulosonate 8-phosphate + Phosphate | cytosol | 2.5.1.55 | WP_013112783.1 | -
KDOPP: 3-deoxy-manno-octulosonate-8-phosphatase | H2O + 3-Deoxy-D-manno-octulosonate 8-phosphate => 3-Deoxy-D-manno-2-octulosonate + Phosphate | cytosol | 3.1.3.45 | WP_013113270.1 | -
KDOCT2: 3-deoxy-manno-octulosonate cytidylyltransferase | CTP + 3-Deoxy-D-manno-2-octulosonate => CMP-3-deoxy-D-manno-octulosonate + Diphosphate | cytosol | 2.7.7.38 | WP_013113884.1 | -
MOAT: 3-deoxy-D-manno-octulosonic acid transferase | CMP-3-deoxy-D-manno-octulosonate + 2,3,2'3'-Tetrakis(beta-hydroxymyristoyl)-D-glucosaminyl-1,6-beta-D-glucosamine 1,4'-bisphosphate => CMP + H+ + KDO-lipid IV(A) | cytosol | 2.4.99.12 | WP_013113204.1 | -
MOAT2: 3-deoxy-D-manno-octulosonic acid transferase | CMP-3-deoxy-D-manno-octulosonate + KDO-lipid IV(A) => CMP + H+ + KDO(2)-lipid IV(A) | cytosol | 2.4.99.13 | WP_013113204.1 | -
EDTXS1: Endotoxin Synthesis (lauroyl transferase) | Dodecanoyl-ACP (n-C12:0ACP) + KDO(2)-lipid IV(A) => Acyl carrier protein + KDO(2)-lipid IV(A) with laurate | cytosol | 2.3.1.241 | WP_013113638.1 | -
UAGAAT: UDP-N-acetylglucosamine acyltransferase | (R)-3-Hydroxytetradecanoyl-[acyl-carrier protein] + UDP-N-acetyl-D-glucosamine <=> Acyl carrier protein + UDP-3-O-(3-hydroxytetradecanoyl)-N-acetylglucosamine | cytosol | 2.3.1.129 | WP_013113624.1 or (WP_013113624.1 and WP_013115070.1) | -
UHGADA: UDP-3-O-acetylglucosamine deacetylase | H2O + UDP-3-O-(3-hydroxytetradecanoyl)-N-acetylglucosamine => Acetate + UDP-3-O-(3-hydroxytetradecanoyl)-D-glucosamine | cytosol | 3.5.1.108 | WP_013113454.1 | -
U23GAAT: UDP-3-O-(3-hydroxymyristoyl)glucosamine acyltransferase | (R)-3-Hydroxytetradecanoyl-[acyl-carrier protein] + UDP-3-O-(3-hydroxytetradecanoyl)-D-glucosamine => Acyl carrier protein + H+ + UDP-2,3-bis(3-hydroxytetradecanoyl)glucosamine | cytosol | 2.3.1.191 | WP_013114273.1 | -
LPADSS: Lipid A disaccaride synthase | 2,3-Bis(3-hydroxytetradecanoyl)-beta-D-glucosaminyl 1-phosphate + UDP-2,3-bis(3-hydroxytetradecanoyl)glucosamine => H+ + Lipid A Disaccharide + UDP | cytosol | 2.4.1.182 | WP_013113623.1 | -
TDSK: Tetraacyldisaccharide 4'kinase | ATP + Lipid A Disaccharide => ADP + H+ + 2,3,2'3'-Tetrakis(beta-hydroxymyristoyl)-D-glucosaminyl-1,6-beta-D-glucosamine 1,4'-bisphosphate | cytosol | 2.7.1.130 | - | -
USHD: UDP-sugar hydrolase | H2O + UDP-2,3-bis(3-hydroxytetradecanoyl)glucosamine => 2 H+ + 2,3-Bis(3-hydroxytetradecanoyl)-beta-D-glucosaminyl 1-phosphate + UMP | cytosol | 3.6.1.54 | - | -
EDTXS2: Endotoxin Synthesis (myristoyl transferase) | KDO(2)-lipid IV(A) with laurate + Myristoyl-ACP (n-C14:0ACP) => Acyl carrier protein + KDO(2)-lipid (A) | cytosol | 2.3.1.243 | - | -
HEPT1: Heptosyltransferase I (LPS core synthesis) | ADP-L-glycero-D-manno-heptose + KDO(2)-lipid (A) => ADP + H+ + Heptosyl-kdo2-lipidA | cytosol | 2.4 | - | -
HEPT2: Heptosyltransferase II (LPS core synthesis) | ADP-L-glycero-D-manno-heptose + Heptosyl-kdo2-lipidA => ADP + H+ + Heptosyl-heptosyl-kdo2-lipidA | cytosol | 2 | WP_013113404.1 | -
GLCTR4: Glucosyltransferase (LPS core synthesis) (glucosyl-(1->4Hep1)-heptosyl-(1->3)-heptosyl-(1->5)-kdo2-lipidA) | Heptosyl-heptosyl-kdo2-lipidA + UDPglucose => H+ + UDP + Glucosyl-heptosyl-heptosyl-kdo2-lipidA | cytosol | - | - | -
HEPT5: Heptosyltransferase (LPS core synthesis) (heptosyl-(1->3Hep2)-glucosyl-(1->4Hep1)-heptosyl-(1->3)-heptosyl-(1->5)-kdo2-lipidA) | ADP-L-glycero-D-manno-heptose + Glucosyl-heptosyl-heptosyl-kdo2-lipidA => ADP + H+ + Heptosyl-glucosyl-heptosyl-heptosyl-kdo2-lipidA | cytosol | - | - | -
GM1LIPAabcpp: Geobacter metallireucens modelified lipid A transport via ABC system (periplasm) | ATP [cytosol] + H2O [cytosol] + Heptosyl-glucosyl-heptosyl-heptosyl-kdo2-lipidA [cytosol] => ADP [cytosol] + H+ [cytosol] + Phosphate [cytosol] + Heptosyl-glucosyl-heptosyl-heptosyl-kdo2-lipidA [periplasm] | several | - | WP_013112809.1 | -
LA4NTGM1pp: 4-amino-4-deoxy-L-arabinotransferase (LPS lipid A modification, periplasmic face of membrane)) | Undecaprenyl phosphate-4-amino-4-deoxy-L-arabinose + Heptosyl-glucosyl-heptosyl-heptosyl-kdo2-lipidA => Undecaprenyl phosphate + 4-Amino-4-deoxy-L-arabinose modified core oligosaccharide lipid A (G. metallireducens, variant 1) | periplasm | - | - | -
GM1LIPAabctex: G. metallireducens core lipid A transport via ABC system (periplasm to extracellular) | ATP [cytosol] + H2O [cytosol] + 4-Amino-4-deoxy-L-arabinose modified core oligosaccharide lipid A (G. metallireducens, variant 1) [periplasm] => ADP [cytosol] + H+ [cytosol] + Phosphate [cytosol] + 4-Amino-4-deoxy-L-arabinose modified core oligosaccharide lipid A (G. metallireducens, variant 1) [extracellular space] | several | - | - | -
UDCPPtppi: Undecaprenyl phosphate transport (cytoplasm to periplasm) | Undecaprenyl phosphate [periplasm] => Undecaprenyl phosphate [cytosol] | several | - | - | -
OGLT: Galactosyltransferase LPS O antigen biosynthesis | Undecaprenyl phosphate + UDPgalactose => UMP + Undecaprenyl-diphosphate-galactose | cytosol | - | - | -
ORLT: Rhamnosyl transferase LPS O antigen biosynthesis | DTDP-L-rhamnose + Undecaprenyl-diphosphate-galactose => DTDP + H+ + Undecaprenyl-diphosphate-galactose-rhamnose | cytosol | - | - | -
OMLT: Mannosyl transferase LPS O antigen biosynthesis | GDP-D-mannose + Undecaprenyl-diphosphate-galactose-rhamnose => GDP + H+ + Undecaprenyl-diphosphate-galactose-rhamnose-mannose | cytosol | - | - | -
OALT: Abequosyl transferase LPS O antigen biosynthesis | Undecaprenyl-diphosphate-galactose-rhamnose-mannose + CDP-abequose => CDP + H+ + Undecaprenyl diphosphate galactose-rhamnose-mannose-abequose | cytosol | - | - | -
LIPAabcpp: Lipid A transport via ABC system (periplasm) | ATP [cytosol] + H2O [cytosol] + KDO(2)-lipid (A) [cytosol] => ADP [cytosol] + H+ [cytosol] + Phosphate [cytosol] + KDO(2)-lipid (A) [periplasm] | several | - | WP_013112809.1 or WP_013114714.1 or WP_013114715.1 | -
LIPAtex: Lipid A transport via vector (periplasm to extracellular) | KDO(2)-lipid (A) [periplasm] => KDO(2)-lipid (A) [extracellular space] | several | - | - | -
S7PI: Sedoheptulose 7-phosphate isomerase | Sedoheptulose 7-phosphate => D-Glycero-D-manno-heptose 7-phosphate | cytosol | 5.3.1.28 | WP_013112957.1 | -
GMHEPK: D-glycero-D-manno-heptose 7-phosphate kinase | ATP + D-Glycero-D-manno-heptose 7-phosphate => ADP + D-Glycero-D-manno-heptose 1,7-bisphosphate + H+ | cytosol | - | WP_013113715.1 | -
GMHEPPA: D-glycero-D-manno-heptose 1,7-bisphosphate phosphatase | D-Glycero-D-manno-heptose 1,7-bisphosphate + H2O => D-Glycero-D-manno-heptose 1-phosphate + Phosphate | cytosol | - | WP_041749977.1 | -
GMHEPAT: D-glycero-D-manno-hepose 1-phosphate adenyltransferase | ATP + D-Glycero-D-manno-heptose 1-phosphate + H+ => ADP-D-glycero-D-manno-heptose + Diphosphate | cytosol | 2.7.7.70 | WP_013113715.1 | -
AGMHE: ADP-D-glycero-D-manno-heptose epimerase | ADP-D-glycero-D-manno-heptose => ADP-L-glycero-D-manno-heptose | cytosol | 5.1.3.20 | WP_013114948.1 | -
UDPGDC: UDP-glucuronate C-4'' decarboxylase | NAD+ + UDP-D-glucuronate => CO2 + NADH + UDP-4-keto-pyranose | cytosol | 1.1.1.305 | - | -
UDPKAAT: UDP-4''-ketopentose:UDP-4-amino-4-deoxy-L-arabinose aminotransferase | L-Glutamate + UDP-4-keto-pyranose <=> 2-Oxoglutarate + Uridine 5''-diphospho-{beta}-4-deoxy-4-amino-L-arabinose | cytosol | 2.6.1.87 | WP_013113273.1 or WP_013114970.1 | -
ULA4Ntppi: Transport (cytoplasm to periplasm) | Undecaprenyl phosphate-4-amino-4-deoxy-L-arabinose [cytosol] => Undecaprenyl phosphate-4-amino-4-deoxy-L-arabinose [periplasm] | several | - | - | -